A KEGG organism pathway
Organism: Delftia tsuruhatensis (Prokaryotes > Bacteria > Betaproteobacteria > Delftia)
The steps and any description are KEGG's general ones. This genome's genes are matched to them by orthology.

[Reaction sequence 1 (genes listed for only part of it)]
1) Triacylglycerol => 1,2-Diacyl-sn-glycerol. Triacylglycerol + H2O <=> 1,2-Diacyl-sn-glycerol + Fatty acid (R02250, EC 3.1.1.3). Catalysed by triacylglycerol lipase: BI380_18305.
2) 1,2-Diacyl-sn-glycerol => 1-Acylglycerol. 1,2-Diacyl-sn-glycerol + H2O <=> 1-Acylglycerol + Fatty acid (R02687, EC 3.1.1.3). Catalysed by triacylglycerol lipase: BI380_18305.
3) 1-Acylglycerol => Glycerol. Reaction R01351. No gene is listed for this step.

[Further reactions]
* 1-Acyl-sn-glycerol 3-phosphate => Phosphatidate. Phosphatidate + CoA <=> 1-Acyl-sn-glycerol 3-phosphate + Acyl-CoA (R02241, EC 2.3.1.51). Catalysed by 1-acyl-sn-glycerol-3-phosphate acyltransferase: BI380_18180, BI380_16470.
* Glycerol => sn-Glycerol 3-phosphate. ATP + Glycerol <=> ADP + sn-Glycerol 3-phosphate (R00847, EC 2.7.1.30). Catalysed by glycerol kinase: BI380_19040, BI380_19580.
* Acyl phosphate + sn-Glycerol 3-phosphate => 1-Acyl-sn-glycerol 3-phosphate. Acyl phosphate + sn-Glycerol 3-phosphate <=> 1-Acyl-sn-glycerol 3-phosphate + Orthophosphate (R12241, EC 2.3.1.275). Catalysed by acyl phosphate:glycerol-3-phosphate acyltransferase: BI380_31975.
* 1,2-Diacyl-sn-glycerol => Phosphatidate. ATP + 1,2-Diacyl-sn-glycerol <=> ADP + Phosphatidate (R02240, EC 2.7.1.107). Catalysed by diacylglycerol kinase (ATP): BI380_31310.
* D-Glyceraldehyde <=> D-Glycerate. D-Glyceraldehyde + NAD+ + H2O <=> D-Glycerate + NADH + H+ (R01752, EC 1.2.1.3). Catalysed by aldehyde dehydrogenase (NAD+): BI380_30470, BI380_31260, BI380_23560.
* D-Glycerate => 2-Phospho-D-glycerate. D-Glycerate + ATP <=> 2-Phospho-D-glycerate + ADP (R08572, EC 2.7.1.165). Catalysed by glycerate 2-kinase: BI380_13935.
* Acyl-[acyl-carrier protein] => Acyl phosphate. Acyl-[acyl-carrier protein] + Orthophosphate <=> Acyl phosphate + Acyl-carrier protein (R12240, EC 2.3.1.274). Catalysed by phosphate acyltransferase: BI380_28900.

This pathway is Glycerolipid metabolism - Delftia tsuruhatensis.
KEGG pathway dts00561
Class: Metabolism > Lipid metabolism
